Organism: Arabidopsis thaliana
Source: MapMan bin assignment (MapMan store resource 532)

Genes assigned to this bin (2):
- ASD1 (alpha-L-arabinofuranosidase 1)
- ASD2 (alpha-L-arabinofuranosidase 2)

MapMan bin: Cell wall organisation > pectin > rhamnogalacturonan I > modification and degradation > alpha-L-arabinofuranosidase activities > bifunctional alpha-L-arabinofuranosidase and beta-D-xylosidase (ASD)
Identifier: 21.3.2.2.4.1
Parent bin: Cell wall organisation > pectin > rhamnogalacturonan I > modification and degradation > alpha-L-arabinofuranosidase activities
